Carbohydrate-active enzymes of one genome, by CAZy family (locus or protein name [GenBank protein]).
Glycoside Hydrolases (GH) in 6 proteins; GlycosylTransferases (GT) in 20 proteins; Carbohydrate Esterases (CE) in 1 proteins; Carbohydrate-Binding Modules (CBM) in 3 proteins

GH1 (1): J5A52_03950 [QUB37272.1]
GH13 (1): J5A52_01935 [QUB37833.1]
GH15 (1): J5A52_02505 [QUB37931.1]
GH57 (1): J5A52_02510 [QUB37932.1]
GHnc (1): J5A52_01670 [QUB37789.1]
GT2 (9): J5A52_01570 [QUB37771.1]; J5A52_00855 (fragment) [QUB37647.1]; J5A52_00375 [QUB37564.1]; J5A52_00395 [QUB37568.1]; J5A52_00445 [QUB37578.1]; J5A52_00345 [QUB37558.1]; J5A52_05060 [QUB37469.1]; J5A52_03135 [QUB37123.1]; J5A52_02935 [QUB37084.1]
GT4 (7): J5A52_05070 [QUB37471.1]; J5A52_00390 [QUB37567.1]; J5A52_03270 [QUB37147.1]; J5A52_00530 [QUB37977.1]; J5A52_03280 [QUB37149.1]; J5A52_02515 [QUB37933.1]; J5A52_00335 [QUB37557.1]
GT28 (1): J5A52_03915 [QUB37265.1]
GT51 (2): J5A52_00955 [QUB37664.1]; J5A52_02720 [QUB37969.1]
GT119 (1): J5A52_03920 [QUB37266.1]
CE4 (1): J5A52_00610 [QUB37978.1]
CBM48+GH13 (1): J5A52_02255 [QUB37887.1]
CBM50 (1): J5A52_02595 [QUB37946.1]
CBM50+CBM50 (1): J5A52_01750 [QUB37804.1]

Together, these records describe TM7 phylum sp. oral taxon 349 PM007.